One subsystem of AGORA2 Bacteroides thetaiotaomicron ERR1022413, a genome-scale metabolic model of Bacteroides thetaiotaomicron ERR1022413, version 2.01: 13 reactions and 8 genes.

1. Erythrose 4-phosphate dehydrogenase, EC 1.2.1.72
   D-Erythrose 4-phosphate + H2O + NAD+ ⇌ 4-Phospho-D-erythronate + 2 H+ + NADH  (cytosol)
   Genes: ERR1022413.contigs.RAST.CDS.539

2. Erythronate 4-phosphate (4per) dehydrogenase, EC 1.1.1.290
   4-Phospho-D-erythronate + NAD+ ⇌ H+ + NADH + 2-Oxo-3-hydroxy-4-phosphobutanoate  (cytosol)
   Genes: ERR1022413.contigs.RAST.CDS.2197

3. O-Phospho-4-hydroxy-L-threonine:2-oxoglutarate aminotransferase, EC 2.6.1.52
   L-glutamate + 2-Oxo-3-hydroxy-4-phosphobutanoate ⇌ 2-Oxoglutarate + O-Phospho-4-hydroxy-L-threonine  (cytosol)
   Genes: ERR1022413.contigs.RAST.CDS.1089

4. 4-Hydroxy-L-threonine synthase, EC 4.2.3.1
   H2O + O-Phospho-4-hydroxy-L-threonine → 4-Hydroxy-L-threonine + phosphate  (cytosol)
   Genes: ERR1022413.contigs.RAST.CDS.2144

5. NAD-dependent threonine 4-phosphate dehydrogenase, EC 1.1.1.262
   NAD+ + O-Phospho-4-hydroxy-L-threonine ⇌ 2-Amino-3-oxo-4-phosphonooxybutyrate + H+ + NADH  (cytosol)
   Genes: ERR1022413.contigs.RAST.CDS.2302

6. pyridoxine 5-phosphate synthase, EC 2.6.99.2
   3-Amino-2-oxopropyl phosphate + 1-deoxy-D-xylulose 5-phosphate → 2 H2O + H+ + Pyridoxine 5-phosphate + phosphate  (cytosol)
   Genes: ERR1022413.contigs.RAST.CDS.4689

7. Pyridoxine 5-Phosphate Oxidase, EC 1.4.3.5
   O2 + Pyridoxine 5-phosphate → Hydrogen peroxide + Pyridoxal 5-phosphate  (cytosol)
   Genes: ERR1022413.contigs.RAST.CDS.777

8. pyridoxine 5-phosphate oxidase (anaerboic, EC 1.4.3.5
   NAD+ + Pyridoxine 5-phosphate → H+ + NADH + Pyridoxal 5-phosphate  (cytosol)

9. Pyridoxine biosynthesis glutamine amidotransferase, EC 2.4.2.-
   Glyceraldehyde 3-phosphate + L-glutamine + D-ribulose 5-phosphate(2-) → L-glutamate + 3 H2O + H+ + phosphate + Pyridoxal 5-phosphate  (cytosol)

10. Pyridoxamine Kinase, EC 2.7.1.35
   ATP + Pyridoxamine → ADP + H+ + Pyridoxamine 5-phosphate  (cytosol)
   Genes: ERR1022413.contigs.RAST.CDS.1933

11. Pyridoxamine 5-Phosphate Oxidase, EC 1.4.3.5
   H2O + O2 + Pyridoxamine 5-phosphate → Hydrogen peroxide + Ammonium + Pyridoxal 5-phosphate  (cytosol)
   Genes: ERR1022413.contigs.RAST.CDS.777

12. Pyridoxal Kinase, EC 2.7.1.35
   ATP + Pyridoxal → ADP + H+ + Pyridoxal 5-phosphate  (cytosol)
   Genes: ERR1022413.contigs.RAST.CDS.1933

13. Pyridoxine Kinase, EC 2.7.1.35
   ATP + Pyridoxine → ADP + H+ + Pyridoxine 5-phosphate  (cytosol)
   Genes: ERR1022413.contigs.RAST.CDS.1933

Genes: ERR1022413.contigs.RAST.CDS.2144, ERR1022413.contigs.RAST.CDS.539, ERR1022413.contigs.RAST.CDS.1089, ERR1022413.contigs.RAST.CDS.777, ERR1022413.contigs.RAST.CDS.4689, ERR1022413.contigs.RAST.CDS.2197, ERR1022413.contigs.RAST.CDS.2302, ERR1022413.contigs.RAST.CDS.1933

Subsystem: Vitamin B6 metabolism